Other glycan degradation - Komagataeibacter rhaeticus
KEGG pathway kre00511
Organism: Komagataeibacter rhaeticus (Prokaryotes > Bacteria > Alphaproteobacteria > Komagataeibacter)
Projected from a reference pathway through KEGG orthologs, so not all of it need apply to this organism.
Class: Metabolism > Glycan biosynthesis and metabolism

Genes
* GWK63_05025: family 20 glycosylhydrolase [K12373; EC 3.2.1.52]
